Carbon fixation pathways in prokaryotes - Aggregatibacter actinomycetemcomitans D11S-1
KEGG pathway aat00720
Organism: Aggregatibacter actinomycetemcomitans D11S-1 (Prokaryotes > Bacteria > other Gammaproteobacteria > Aggregatibacter)
Derived from the reference map by orthology, which does not show that the pathway is active here.
Class: Metabolism > Energy metabolism

[Phosphate acetyltransferase-acetate kinase pathway, acetyl-CoA => acetate (module M00579, complete in this genome)]
Step 1: Acetyl-CoA <=> Acetyl phosphate. Acetyl-CoA + Orthophosphate <=> CoA + Acetyl phosphate (R00230, EC 2.3.1.8). Catalysed by phosphate acetyltransferase: D11S_1227.
Step 2: Acetyl phosphate <=> Acetate. ATP + Acetate <=> ADP + Acetyl phosphate (R00315, EC 2.7.2.1). Catalysed by acetate kinase: D11S_1228.

[Further reactions]
* Acetyl-CoA => Malonyl-CoA. ATP + Acetyl-CoA + HCO3- <=> ADP + Orthophosphate + Malonyl-CoA (R00742, EC 6.4.1.2). Catalysed by acetyl-CoA carboxylase, biotin carboxylase subunit: D11S_2089; acetyl-CoA carboxylase carboxyl transferase subunit alpha: D11S_1181; acetyl-CoA carboxylase carboxyl transferase subunit beta: D11S_1289; acetyl-CoA carboxylase biotin carboxyl carrier protein: D11S_2090.
* Succinate <=> Fumarate. Quinone + Succinate <=> Hydroquinone + Fumarate (R02164, EC 1.3.5.1). Catalysed by succinate dehydrogenase flavoprotein subunit: D11S_0812; succinate dehydrogenase iron-sulfur subunit: D11S_0811; succinate dehydrogenase subunit C: D11S_0810; succinate dehydrogenase subunit D: D11S_0809.
* Fumarate <=> (S)-Malate. (S)-Malate <=> Fumarate + H2O (R01082, EC 4.2.1.2). Catalysed by fumarate hydratase, class II: fumC (D11S_1061).
* Acetoacetyl-CoA => Acetyl-CoA. 2 Acetyl-CoA <=> CoA + Acetoacetyl-CoA (R00238, EC 2.3.1.9). Catalysed by acetyl-CoA C-acetyltransferase: D11S_0080.
* Oxaloacetate => (S)-Malate. (S)-Malate + NAD+ <=> Oxaloacetate + NADH + H+ (R00342, EC 1.1.1.37). Catalysed by malate dehydrogenase: D11S_1114.
* Succinate => Succinyl-CoA. ATP + Succinate + CoA <=> ADP + Orthophosphate + Succinyl-CoA (R00405, EC 6.2.1.5). Catalysed by succinyl-CoA synthetase alpha subunit: D11S_1750; succinyl-CoA synthetase beta subunit: sucC (D11S_1751).
* CO2 => Formate. CO2 + Hydrogen <=> Formate (R12754, EC 1.17.98.5). Catalysed by formate dehydrogenase (hydrogenase) / hydrogen-dependent carbon dioxide reductase: D11S_1748, D11S_1749.
* 10-Formyltetrahydrofolate => 5,10-Methenyltetrahydrofolate. 5,10-Methenyltetrahydrofolate + H2O <=> 10-Formyltetrahydrofolate + H+ (R01655, EC 3.5.4.9). Catalysed by methylenetetrahydrofolate dehydrogenase (NADP+) / methenyltetrahydrofolate cyclohydrolase: D11S_0601.
* 5,10-Methenyltetrahydrofolate => 5,10-Methylenetetrahydrofolate. 5,10-Methylenetetrahydrofolate + NADP+ <=> 5,10-Methenyltetrahydrofolate + NADPH (R01220, EC 1.5.1.5). Catalysed by methylenetetrahydrofolate dehydrogenase (NADP+) / methenyltetrahydrofolate cyclohydrolase: D11S_0601.
* 5,10-Methylenetetrahydrofolate => 5-Methyltetrahydrofolate. 5-Methyltetrahydrofolate + NAD+ <=> 5,10-Methylenetetrahydrofolate + NADH + H+ (R07168, EC 1.5.1.54). Catalysed by methylenetetrahydrofolate reductase (NADH): metF (D11S_1097).

[Modules complete in this genome]
* Phosphate acetyltransferase-acetate kinase pathway, acetyl-CoA => acetate (M00579)
